Ubiquinone biosynthesis in Rhizobacter gummiphilus

Class: Cofactor biosynthesis. Proteins placed by automatic annotation (unreviewed entries).

Member: 4-hydroxybenzoate polyprenyltransferase (EC 2.5.1.39). Genes: ubiA (A4W93_28150, A0A1W6LGU1)
  all-trans-octaprenyl diphosphate + 4-hydroxybenzoate = 4-hydroxy-3-(all-trans-octaprenyl)benzoate + diphosphate [RHEA:27782]
Member: 2-methoxy-6-polyprenyl-1,4-benzoquinol methylase (EC 2.1.1.201); demethylmenaquinone methyltransferase (EC 2.1.1.163). Genes: ubiE (A4W93_21360, A0A1W6LD93)
  a 2-methoxy-6-(all-trans-polyprenyl)benzene-1,4-diol + S-adenosyl-L-methionine = a 5-methoxy-2-methyl-3-(all-trans-polyprenyl)benzene-1,4-diol + S-adenosyl-L-homocysteine + H(+) [RHEA:28286]
  a 2-demethylmenaquinol + S-adenosyl-L-methionine = a menaquinol + S-adenosyl-L-homocysteine + H(+) [RHEA:42640]
Member: 3-demethylubiquinol 3-O-methyltransferase (EC 2.1.1.64); 2-polyprenyl-6-hydroxyphenol methylase (EC 2.1.1.222). Genes: ubiG (A4W93_08220, A0A1W6L6Y3)
  a 3-demethylubiquinol + S-adenosyl-L-methionine = a ubiquinol + S-adenosyl-L-homocysteine + H(+) [RHEA:44380]
  a 3-(all-trans-polyprenyl)benzene-1,2-diol + S-adenosyl-L-methionine = a 2-methoxy-6-(all-trans-polyprenyl)phenol + S-adenosyl-L-homocysteine + H(+) [RHEA:31411]
Member: 3-demethoxyubiquinol 3-hydroxylase (EC 1.14.99.60). Genes: coq7 (A4W93_05675, A0A1W6L5I6)
  a 5-methoxy-2-methyl-3-(all-trans-polyprenyl)benzene-1,4-diol + AH2 + O2 = a 3-demethylubiquinol + A + H2O [RHEA:50908]
Other members. Genes: ubiB (A4W93_20995, A0A1W6LD71), A4W93_26530 (A0A1W6LFW6)
